AGORA2 Enterobacter roggenkampii 35734: Peptide metabolism
Organism: Enterobacter roggenkampii 35734
18 reactions and 7 genes.

1. Hydrolysis of L-alanyl-L-aspartate, EC 3.4.11.23
   L-alanyl-L-aspartate + Water ⇌ L-alanine + L-aspartate  (cytosol)
   Genes: LI67_RS04905 or LI67_RS21410 or LI67_RS08680 or LI67_RS05260 or LI67_RS07785 or LI67_RS17795 or (LI67_RS07785 or LI67_RS02870)

2. Hydrolysis of L-alanyl-L-glutamine, EC 3.4.11.23
   L-alanyl-L-glutamine + Water ⇌ L-alanine + L-glutamine  (cytosol)
   Genes: LI67_RS04905 or LI67_RS21410 or LI67_RS08680 or LI67_RS05260 or LI67_RS07785 or LI67_RS17795 or (LI67_RS07785 or LI67_RS02870)

3. Hydrolysis of L-alanyl-L-glutamate, EC 3.4.11.23
   L-alanyl-L-glutamate + Water ⇌ L-alanine + L-glutamate  (cytosol)
   Genes: LI67_RS04905 or LI67_RS21410 or LI67_RS08680 or LI67_RS05260 or LI67_RS07785 or LI67_RS17795 or (LI67_RS07785 or LI67_RS02870)

4. Hydrolysis of L-alanylglycine, EC 3.4.11.23
   L-alanylglycine + Water ⇌ L-alanine + Glycine  (cytosol)
   Genes: LI67_RS04905 or LI67_RS21410 or LI67_RS08680 or LI67_RS05260 or LI67_RS07785 or LI67_RS17795 or (LI67_RS07785 or LI67_RS02870)

5. Hydrolysis of L-alanyl-L-histidine, EC 3.4.11.23
   L-alanyl-L-histidine + Water ⇌ L-alanine + L-histidine  (cytosol)
   Genes: LI67_RS04905 or LI67_RS21410 or LI67_RS08680 or LI67_RS05260 or LI67_RS07785 or LI67_RS17795 or (LI67_RS07785 or LI67_RS02870)

6. Hydrolysis of L-alanyl-L-leucine, EC 3.4.11.23
   L-alanyl-L-leucine + Water ⇌ L-alanine + L-leucine  (cytosol)
   Genes: LI67_RS04905 or LI67_RS21410 or LI67_RS08680 or LI67_RS05260 or LI67_RS07785 or LI67_RS17795 or (LI67_RS02870 or LI67_RS07785)

7. Hydrolysis of L-alanyl-L-threonine, EC 3.4.11.23
   L-alanyl-L-threonine + Water ⇌ L-alanine + L-threonine  (cytosol)
   Genes: LI67_RS04905 or LI67_RS21410 or LI67_RS08680 or LI67_RS05260 or LI67_RS07785 or LI67_RS17795 or (LI67_RS07785 or LI67_RS02870)

8. Hydrolysis of L-methionyl-L-alanine, EC 3.4.11.23
   Water + L-methionyl-L-alanine ⇌ L-alanine + L-methionine  (cytosol)
   Genes: LI67_RS04905 or LI67_RS21410 or LI67_RS08680 or LI67_RS05260 or LI67_RS07785 or LI67_RS17795 or (LI67_RS02870 or LI67_RS07785)

9. Hydrolysis of Glycyl-L-methionine, EC 3.4.11.23
   Glycyl-L-methionine + Water ⇌ Glycine + L-methionine  (cytosol)
   Genes: LI67_RS04905 or LI67_RS21410 or LI67_RS08680 or LI67_RS05260 or LI67_RS07785 or LI67_RS17795 or (LI67_RS07785 or LI67_RS02870)

10. Hydrolysis of Glycyl-L-asparagine, EC 3.4.11.23
   Glycyl-L-asparagine + Water ⇌ L-asparagine + Glycine  (cytosol)
   Genes: LI67_RS04905 or LI67_RS21410 or LI67_RS08680 or LI67_RS05260 or LI67_RS07785 or LI67_RS17795 or (LI67_RS07785 or LI67_RS02870)

11. Hydrolysis of Glycyl-L-aspartate, EC 3.4.11.23
   Glycyl-L-aspartate + Water ⇌ L-aspartate + Glycine  (cytosol)
   Genes: LI67_RS04905 or LI67_RS21410 or LI67_RS08680 or LI67_RS05260 or LI67_RS07785 or LI67_RS17795 or (LI67_RS02870 or LI67_RS07785)

12. Hydrolysis of Glycyl-L-glutamine, EC 3.4.11.23
   Glycyl-L-glutamine + Water ⇌ L-glutamine + Glycine  (cytosol)
   Genes: LI67_RS04905 or LI67_RS21410 or LI67_RS08680 or LI67_RS05260 or LI67_RS07785 or LI67_RS17795 or (LI67_RS07785 or LI67_RS02870)

13. Hydrolysis of Glycyl-L-glutamate, EC 3.4.11.23
   Glycyl-L-glutamate + Water ⇌ L-glutamate + Glycine  (cytosol)
   Genes: LI67_RS04905 or LI67_RS21410 or LI67_RS08680 or LI67_RS05260 or LI67_RS07785 or LI67_RS17795 or (LI67_RS02870 or LI67_RS07785)

14. Hydrolysis of Glycylleucine, EC 3.4.11.2
   Glycylleucine + Water ⇌ Glycine + L-leucine  (cytosol)
   Genes: LI67_RS04905 or LI67_RS21410 or LI67_RS08680 or LI67_RS05260 or LI67_RS07785 or LI67_RS17795 or (LI67_RS02870 or LI67_RS07785)

15. Hydrolysis of Glycylphenylalanine, EC 3.4.11.2
   Glycylphenylalanine + Water ⇌ Glycine + L-phenylalanine  (cytosol)
   Genes: LI67_RS04905 or LI67_RS21410 or LI67_RS08680 or LI67_RS05260 or LI67_RS07785 or LI67_RS17795 or (LI67_RS07785 or LI67_RS02870)

16. Hydrolysis of Prolylglycine, EC 3.4.13.18
   Glycylproline + Water ⇌ Glycine + L-proline  (cytosol)
   Genes: LI67_RS04905 or LI67_RS21410 or LI67_RS08680 or LI67_RS05260 or LI67_RS07785 or LI67_RS17795 or (LI67_RS07785 or LI67_RS02870)

17. Hydrolysis of Glycyl-L-tyrosine, EC 3.4.11.23
   Glycyl-L-tyrosine + Water ⇌ Glycine + L-tyrosine  (cytosol)
   Genes: LI67_RS04905 or LI67_RS21410 or LI67_RS08680 or LI67_RS05260 or LI67_RS07785 or LI67_RS17795 or (LI67_RS07785 or LI67_RS02870)

18. Gly-Cys aminopeptidase
   Gly-Cys + Water → L-cysteine + Glycine  (cytosol)
   Genes: LI67_RS04905 or LI67_RS21410 or LI67_RS08680 or LI67_RS05260 or LI67_RS07785 or LI67_RS17795 or (LI67_RS07785 or LI67_RS02870)

Genes: LI67_RS04905, LI67_RS21410, LI67_RS08680, LI67_RS05260, LI67_RS07785, LI67_RS17795, LI67_RS02870